# Lipid metabolism > phytosterol biosynthesis > plant sterol pathway > sterol C-24 methyltransferase

Organism: Secale cereale
Source: MapMan bin assignment (PLAZA 5.0)

Genes assigned to this bin (7):
- GWHGASIY002518
- GWHGASIY029959
- GWHGASIY043136
- GWHGASIY029286
- GWHGASIY002546
- GWHGASIY029298
- GWHGASIY029914

Identifier: 5.5.1.1
Parent bin: Lipid metabolism > phytosterol biosynthesis > plant sterol pathway
